A KEGG organism pathway
Organism: Tichowtungia aerotolerans (Prokaryotes > Bacteria > Kiritimatiellota > Tichowtungia)
Genes are placed on KEGG's reference pathway by orthology. The organism may not use every step.

Genes
* rpoD (GT409_11205): RNA polymerase sigma factor RpoD [K03086]
* rpoN (GT409_01040): RNA polymerase factor sigma-54 [K03092]

This pathway is Flagellar assembly - Tichowtungia aerotolerans.
KEGG pathway taer02040
Class: Cellular Processes > Cell motility
